Organism: Mus musculus (translated from human by orthology)

Regulation collected from pathway and interaction resources:
Phosphorylation at Ser47 by Mapkapk2 [PhosphoSite, REACH, SIGNOR, Sparser; PMID 26616734, 29932434]
Phosphorylation at Ser78 by Mapkapk2 [PhosphoSite, REACH, RLIMS-P, SIGNOR, Sparser; PMID 26616734, 29932434]; Plk4 [PhosphoSite, REACH, Sparser; PMID 30804208, 34400346]

Target: Cep131
Identifier: Q62036
Protein name: Centrosomal protein of 131 kDa